Receptor: si:ch211-163c2.2
Organism: Danio rerio

Ligands in cell-cell communication lists:
cfp: listed by ConnectomeDB2025; inferred from the human pair; PMID 28480349